CDP-diacylglycerol biosynthesis in Paraburkholderia lacunae

Class: Phospholipid metabolism. Proteins placed by automatic annotation (unreviewed entries).

Sub-pathway: CDP-diacylglycerol from sn-glycerol 3-phosphate
Step 3 of 3: phosphatidate cytidylyltransferase (EC 2.7.7.41). Genes: DLM46_13145 (A0A370NA92)
  a 1,2-diacyl-sn-glycero-3-phosphate + CTP + H(+) = a CDP-1,2-diacyl-sn-glycerol + diphosphate [RHEA:16229]
